Organism: Neorhodopirellula pilleata. Proteins placed by automatic annotation (unreviewed entries).

Sub-pathway: CoA from (R)-pantothenate
Step 1 of 5: pantothenate kinase (EC 2.7.1.33). Genes: coaX (Pla100_18000, A0A5C6ARF5)
  (R)-pantothenate + ATP = (R)-4'-phosphopantothenate + ADP + H(+) [RHEA:16373]
Step 4 of 5: pantetheine-phosphate adenylyltransferase (EC 2.7.7.3). Genes: coaD (Pla100_49430, A0A5C5ZZY1)
  (R)-4'-phosphopantetheine + ATP + H(+) = 3'-dephospho-CoA + diphosphate [RHEA:19801]
Step 5 of 5: dephospho-CoA kinase (EC 2.7.1.24). Genes: coaE (Pla100_38030, A0A5C6A765)
  3'-dephospho-CoA + ATP = ADP + CoA + H(+) [RHEA:18245]

Pathway: coenzyme A biosynthesis (cofactor biosynthesis) in Neorhodopirellula pilleata.
